TRNA-queuosine biosynthesis in Hymenobacter glacialis

Class: tRNA modification. Proteins placed by automatic annotation (unreviewed entries).

Member: tRNA-guanosine(34) preQ1 transglycosylase (EC 2.4.2.29). Genes: tgt (BEN48_03705, A0A1G1SZ46)
  7-aminomethyl-7-carbaguanine + guanosine(34) in tRNA = 7-aminomethyl-7-carbaguanosine(34) in tRNA + guanine [RHEA:24104]
Member: S-adenosylmethionine:tRNA ribosyltransferase-isomerase (EC 2.4.99.17). Genes: queA (BEN48_05205, A0A1G1SUN8), queA (BEN48_10540, A0A1G1TAU7)
  7-aminomethyl-7-carbaguanosine(34) in tRNA + S-adenosyl-L-methionine = epoxyqueuosine(34) in tRNA + adenine + L-methionine + 2 H(+) [RHEA:32155]
Member: epoxyqueuosine reductase (EC 1.17.99.6). Genes: queG (BEN48_06115, A0A1G1ST44)
  epoxyqueuosine(34) in tRNA + AH2 = queuosine(34) in tRNA + A + H2O [RHEA:32159]
